# beta-Alanine metabolism - Leptospira santarosai
KEGG pathway lst00410
Organism: Leptospira santarosai (Prokaryotes > Bacteria > Spirochaetota > Leptospira)
Derived from the reference map by orthology, which does not show that the pathway is active here.
Class: Metabolism > Metabolism of other amino acids

[Reactions]
beta-Alanine => Pantothenate. ATP + (R)-Pantoate + beta-Alanine <=> AMP + Diphosphate + Pantothenate (R02473, EC 6.3.2.1). Catalysed by pantoate--beta-alanine ligase: LSS_11930.
L-Aspartate => beta-Alanine. L-Aspartate <=> beta-Alanine + CO2 (R00489, EC 4.1.1.11). Catalysed by aspartate 1-decarboxylase: LSS_10083.
3-Aminopropanal => beta-Alanine. 3-Aminopropanal + NAD+ + H2O <=> beta-Alanine + NADH + H+ (R00904, EC 1.2.1.3). Catalysed by aldehyde dehydrogenase (NAD+): LSS_00165.
4-Aminobutyraldehyde => 4-Aminobutanoate. 4-Aminobutyraldehyde + NAD+ + H2O <=> 4-Aminobutanoate + NADH + H+ (R02549, EC 1.2.1.3). Catalysed by aldehyde dehydrogenase (NAD+): LSS_00165.
